Purine salvage in Candidatus Methylopumilus turicensis MMS-10A-171

Genome GCF_000953015.1 (Betaproteobacteria); 2 of 5 orthologous groups present.

- XapA, Purine nucleoside phosphorylase (COG0005; EC 2.4.2.1): BN1209_RS03940 (WP_045751052.1, 252 aa)
- HptA, Hypoxanthine-guanine phosphoribosyltransferase (COG0634; EC 2.4.2.8): BN1209_RS04670 (WP_045751168.1, 178 aa)
Not found in this genome: DeoD (COG0813), Apt (COG0503), Hpt1 (COG2236)
